MapMan bin: Redox homeostasis > ascorbate-based redox regulation > ascorbate metabolism > L-galactose biosynthesis pathway > phosphomannomutase (PMM)
Species: Arabidopsis thaliana
Database: MapMan bin assignment (PLAZA 5.0)
Identifier: 10.5.6.1.2
Parent bin: Redox homeostasis > ascorbate-based redox regulation > ascorbate metabolism > L-galactose biosynthesis pathway

Genes assigned to this bin (1):
- PMM (phosphomannomutase)
